Solute transport > carrier-mediated transport > IT superfamily > phosphate transporter (PHO)
Lonicera japonica, MapMan bin assignment (PLAZA 5.0)

Identifier: 24.2.7.4
Parent bin: Solute transport > carrier-mediated transport > IT superfamily

Genes assigned to this bin (13):
Lj3A1034T87 Lj3A541T20 Lj3C1022T8 Lj3C542T3 Lj4C113T12 Lj4C113T13 Lj4C113T2 Lj6A769T88 Lj6A783T49 Lj6C627T2 Lj6C784G16 Lj8C307T10 Lj8C307T2
